RNA processing > mRNA silencing > miRNA pathway > RNA-induced silencing complex (RISC) assembly and export > export karyopherin (XPO1)
Lotus japonicus, MapMan bin assignment (MapMan store resource 543)

Identifier: 16.5.2.2.8
Parent bin: RNA processing > mRNA silencing > miRNA pathway > RNA-induced silencing complex (RISC) assembly and export

Genes assigned to this bin (2):
- lotjagi2g1v0449000
- lotjagi3g1v0538500
